Amino acid metabolism > biosynthesis > shikimate family > phenylalanine and tyrosine
Vanilla planifolia, MapMan bin assignment (PLAZA 5.0)

Identifier: 4.1.5.2
Parent bin: Amino acid metabolism > biosynthesis > shikimate family
Child terms with annotated genes: Amino acid metabolism > biosynthesis > shikimate family > phenylalanine and tyrosine > chorismate mutase (5); Amino acid metabolism > biosynthesis > shikimate family > phenylalanine and tyrosine > prephenate aminotransferase (PPA-AT) (1); Amino acid metabolism > biosynthesis > shikimate family > phenylalanine and tyrosine > arogenate dehydrogenase (ADH) (5); Amino acid metabolism > biosynthesis > shikimate family > phenylalanine and tyrosine > arogenate dehydratase (ADT) (6)

Amino acid metabolism > biosynthesis > shikimate family > phenylalanine and tyrosine > chorismate mutase (5):
HPP92_004686, HPP92_004691, HPP92_017170, HPP92_018455, HPP92_018551

Amino acid metabolism > biosynthesis > shikimate family > phenylalanine and tyrosine > prephenate aminotransferase (PPA-AT) (1):
- HPP92_016106

Amino acid metabolism > biosynthesis > shikimate family > phenylalanine and tyrosine > arogenate dehydrogenase (ADH) (5):
HPP92_016992, HPP92_013843, HPP92_017007, HPP92_013859, HPP92_008017

Amino acid metabolism > biosynthesis > shikimate family > phenylalanine and tyrosine > arogenate dehydratase (ADT) (6):
- HPP92_014129
- HPP92_014133
- HPP92_006428
- HPP92_026445
- HPP92_012069
- HPP92_017315
